Polypeptide chain elongation in Sphingomonas horti

Class: Protein biosynthesis. Proteins placed by automatic annotation (unreviewed entries).

Other members. Genes: efp (GON01_11545, A0A6I4J6C2)
